Aspartate biosynthesis I

Organism: Theobroma cacao
Source: Plant Reactome R-TCA-1119281; GO: L-aspartate biosynthetic process (GO:0006532)

Inferred computationally, by protein orthology, from the curated rice pathway; names of forms and residue numbers follow that pathway's proteins.

Part of: Amino acid biosynthesis

Steps:

(1) Aspartate aminotransferase
Inputs: L-Glu + OA
Outputs: L-Asp + 2OG
Location: cytosol
Enzyme or catalyst: aspartate transaminase, L-aspartate:2-oxoglutarate transaminase activity (EC 2.6.1.1)
Where:
  L-Glu = L-glutamate(1-)
  OA = oxaloacetate(2-)
  L-Asp = L-aspartate(1-)
  2OG = 2-oxoglutarate(2-)
  aspartate transaminase = any of TCM_001741, TCM_036935, Homologues of aspartate aminotransferase (LOC_OS01G55540), TCM_001170
  Homologues of aspartate aminotransferase (LOC_OS01G55540) = any of TCM_037858, TCM_037152
Follows, from another pathway: Asparaginase (in Asparagine degradation I)
Leads on, in another pathway, to: Formation of L-Asn catalyzed by asparagine synthase (in Asparagine biosynthesis)

Participating genes (5): TCM_001170, TCM_001741, TCM_036935, TCM_037152, TCM_037858